D-ribose degradation in Drosophila mauritiana

Class: Carbohydrate metabolism. Proteins placed by automatic annotation (unreviewed entries).

Sub-pathway: D-ribose 5-phosphate from beta-D-ribopyranose
Step 2 of 2: ribokinase (EC 2.7.1.15). Genes: LOC117137765 (A0A6P8JRI9), LOC117148885 (A0A6P8KTQ6)
  D-ribose + ATP = D-ribose 5-phosphate + ADP + H(+) [RHEA:13697]
